Fatty acid biosynthesis in Faecalibacillus intestinalis
Subsystem of 1982626.4 (emmamglass/ProbioticsAndWomensHealth), a genome-scale metabolic model of Faecalibacillus intestinalis. It holds 35 reactions and 22 genes.
The model file names no subsystems; reactions are grouped by the subsystem or pathway that their identifiers have in BiGG, VMH, KEGG or MetaCyc, so a group may be only a fragment of its pathway.
Identifiers like bgm:CAL15_20670 are KEGG genes, often of other species, which seem to stand in for this genome's matching genes.

1. Acyl-Coenzyme A Ligase (rxn37337_c), EC 6.2.1.3
   Palmitate + ATP + CoA -> Palmitoyl-CoA + PPi + AMP + H+  (cytosol)
   Genes: bgm:CAL15_20670 or cdy:F3K33_18190 or pmx:PERMA_1167

2. ACCOACr (rxn38011_c), EC 6.4.1.2
   H2CO3 + ATP + Acetyl-CoA -> Malonyl-CoA + ADP + Phosphate + H+  (cytosol)
   Genes: erm:EYR00_02440 or erm:EYR00_02445 or erm:EYR00_02455 or erm:EYR00_02450

3. FabD (rxn30156_c), EC 2.3.1.39, 2.3.1.85, 2.3.1.86
   H+ + Malonyl-CoA + ACP <-> CoA + Malonyl-acyl-carrierprotein-  (cytosol)
   Genes: erm:EYR00_02480

4. 3-oxo-hexanoyl-[acyl-carrier protein] synthase (rxn38482_c), EC 2.3.1.179, 2.3.1.180, 2.3.1.41
   Butyryl-ACP + Malonyl-acyl-carrierprotein- <-> CO2 + 3-Oxohexanoyl-[acp] + ACP  (cytosol)
   Genes: erm:EYR00_02490

5. 3-Hydroxyhexanoyl-[Acyl-Carrier Protein] Reductase (rxn38484_c), EC 1.1.1.100, 2.3.1.85, 2.3.1.86
   D-3-Hydroxyhexanoyl-[acp] + NADP <-> NADPH + 3-Oxohexanoyl-[acp]  (cytosol)
   Genes: lki:LKI_10080 or ial:IALB_0439 or ntd:EGO55_06310 or pll:I858_013225 or cpf:CPF_1326 or erm:EYR00_02485 or ccb:Clocel_4310 or euc:EC1_01390 or tsa:AciPR4_0689 or bfd:NCTC4823_02515

6. 3-oxoacyl-[acyl-carrier-protein] synthase (rxn31276_c), EC 2.3.1.179, 2.3.1.180, 2.3.1.41
   Myristoyl-ACP + Malonyl-acyl-carrierprotein- <-> 3-oxohexadecanoyl-acp + CO2 + ACP  (cytosol)
   Genes: erm:EYR00_02490

7. (3R)-3-Hydroxypalmitoyl-[acyl-carrier-protein]:NADP+ oxidoreductase (rxn31257_c), EC 1.1.1.100, 2.3.1.85, 2.3.1.86
   R-3-hydroxypalmitoyl-acyl-carrierprotein- + NADP + 2 H+ <-> NADPH + 3-oxohexadecanoyl-acp  (cytosol)
   Genes: lki:LKI_10080 or ial:IALB_0439 or ntd:EGO55_06310 or pll:I858_013225 or cpf:CPF_1326 or erm:EYR00_02485 or ccb:Clocel_4310 or euc:EC1_01390 or tsa:AciPR4_0689 or bfd:NCTC4823_02515

8. 3-oxo-decanoyl-[acyl-carrier protein] synthase (rxn38486_c), EC 2.3.1.179, 2.3.1.180, 2.3.1.41
   Octanoyl-ACP + Malonyl-acyl-carrierprotein- <-> 3-oxodecanoyl-acp + CO2 + ACP  (cytosol)
   Genes: erm:EYR00_02490

9. (3R)-3-Hydroxydecanoyl-[acyl-carrier-protein]:NADP+ oxidoreductase (rxn31255_c), EC 1.1.1.100, 2.3.1.85, 2.3.1.86
   (R)-3-Hydroxydecanoyl-[acyl-carrier protein] + NADP <-> NADPH + H+ + 3-oxodecanoyl-acp  (cytosol)
   Genes: lki:LKI_10080 or ial:IALB_0439 or ntd:EGO55_06310 or pll:I858_013225 or cpf:CPF_1326 or erm:EYR00_02485 or ccb:Clocel_4310 or euc:EC1_01390 or tsa:AciPR4_0689 or bfd:NCTC4823_02515

10. Beta-Ketoacyl-Acp Synthetase (rxn38490_c), EC 2.3.1.179, 2.3.1.180, 2.3.1.41
   Dodecanoyl-ACP + Malonyl-acyl-carrierprotein- <-> 3-oxotetradecanoyl-acp + CO2 + ACP  (cytosol)
   Genes: erm:EYR00_02490

11. 3-Oxo-Meristoyl-[Acyl-Carrier Protein] Reductase (rxn38492_c), EC 1.1.1.100, 2.3.1.85, 2.3.1.86
   HMA + NADP <-> NADPH + 3-oxotetradecanoyl-acp  (cytosol)
   Genes: lki:LKI_10080 or ial:IALB_0439 or ntd:EGO55_06310 or pll:I858_013225 or cpf:CPF_1326 or erm:EYR00_02485 or ccb:Clocel_4310 or euc:EC1_01390 or tsa:AciPR4_0689 or bfd:NCTC4823_02515

12. 3-oxo-octanoyl-[acyl-carrier protein] synthase (rxn38485_c), EC 2.3.1.179, 2.3.1.180, 2.3.1.41
   Hexanoyl-ACP + H+ + Malonyl-acyl-carrierprotein- <-> 3-oxooctanoyl-acp + CO2 + ACP  (cytosol)
   Genes: erm:EYR00_02490

13. (3R)-3-Hydroxyoctanoyl-[acyl-carrier-protein]:NADP+ oxidoreductase (rxn31256_c), EC 1.1.1.100, 2.3.1.85, 2.3.1.86
   (R)-3-Hydroxyoctanoyl-[acyl-carrier protein] + NADP <-> NADPH + H+ + 3-oxooctanoyl-acp  (cytosol)
   Genes: lki:LKI_10080 or ial:IALB_0439 or ntd:EGO55_06310 or pll:I858_013225 or cpf:CPF_1326 or erm:EYR00_02485 or ccb:Clocel_4310 or euc:EC1_01390 or tsa:AciPR4_0689 or bfd:NCTC4823_02515

14. Acetoacetyl-[Acyl-Carrier Protein] Synthase (rxn37965_c), EC 2.3.1.179, 2.3.1.180, 2.3.1.41
   Acetyl-ACP + Malonyl-acyl-carrierprotein- <-> Acetoacetyl-ACP + CO2 + ACP  (cytosol)
   Genes: erm:EYR00_02490

15. (3R)-3-Hydroxybutanoyl-[acyl-carrier protein]:NADP+ oxidoreductase (rxn31254_c), EC 1.1.1.100, 2.3.1.85, 2.3.1.86
   (R)-3-Hydroxybutanoyl-[acyl-carrier protein] + NADP <-> NADPH + Acetoacetyl-ACP  (cytosol)
   Genes: lki:LKI_10080 or ial:IALB_0439 or ntd:EGO55_06310 or pll:I858_013225 or cpf:CPF_1326 or erm:EYR00_02485 or ccb:Clocel_4310 or euc:EC1_01390 or tsa:AciPR4_0689 or bfd:NCTC4823_02515

16. 3-oxo-dodecanoyl-[acyl-carrier protein] synthase (rxn38487_c), EC 2.3.1.179, 2.3.1.180, 2.3.1.41
   Decanoyl-ACP + Malonyl-acyl-carrierprotein- <-> 3-oxododecanoyl-acp + CO2 + ACP  (cytosol)
   Genes: erm:EYR00_02490

17. 3-Oxo-Dodecanoyl-[Acyl-Carrier Protein] Reductase (rxn38489_c), EC 1.1.1.100, 2.3.1.85, 2.3.1.86
   D-3-Hydroxydodecanoyl-[acp] + NADP <-> NADPH + 3-oxododecanoyl-acp  (cytosol)
   Genes: lki:LKI_10080 or ial:IALB_0439 or ntd:EGO55_06310 or pll:I858_013225 or cpf:CPF_1326 or erm:EYR00_02485 or ccb:Clocel_4310 or euc:EC1_01390 or tsa:AciPR4_0689 or bfd:NCTC4823_02515

18. 3-Oxoacyl-[Acyl-Carrier-Protein] Synthase Homolog (rxn30096_c), EC 2.3.1.-, 2.3.1.179, 2.3.1.41
   hexadecanoyl-acp + H+ + Malonyl-acyl-carrierprotein- <-> 3-Oxostearoyl-[acp] + CO2 + ACP  (cytosol)
   Genes: erm:EYR00_02490

19. Fatty-Acyl-Acp Hydrolase (N-C8:0) (rxn34727_c), EC 3.1.2.-, 3.1.2.14
   H2O + Octanoyl-ACP <-> octanoate + H+ + ACP  (cytosol)
   Genes: erm:EYR00_01650

20. Fatty-Acyl-Acp Hydrolase (N-C10:0) (rxn34719_c), EC 3.1.2.-, 3.1.2.14
   H2O + Decanoyl-ACP <-> Decanoate + H+ + ACP  (cytosol)
   Genes: erm:EYR00_01650

21. 3.1.2.21-RXN (rxn37968_c), EC 3.1.2.14
   H2O + Dodecanoyl-ACP <-> ddca + H+ + ACP  (cytosol)
   Genes: erm:EYR00_01650

22. Fatty-Acid Synthase (rxn31323_c), EC 2.3.1.85, 2.3.1.86, 4.2.1.58
   (R)-3-Hydroxyoctanoyl-[acyl-carrier protein] <-> (2E)-Octenoyl-[acp] + H2O  (cytosol)
   Genes: erm:EYR00_02495

23. Trans Oct-2-Enoyl-[Acp] Reductase (rxn25746_c), EC 1.3.1.9, 2.3.1.86
   NAD + Octanoyl-ACP <-> NADH + H+ + (2E)-Octenoyl-[acp]  (cytosol)
   Genes: erm:EYR00_02470

24. Fatty-Acid Synthase (rxn31322_c), EC 2.3.1.85, 2.3.1.86, 4.2.1.58
   D-3-Hydroxyhexanoyl-[acp] <-> (2E)-Hexenoyl-[acp] + H2O  (cytosol)
   Genes: erm:EYR00_02495

25. Trans Hex-2-Enoyl-[Acp]-Reductase (rxn25745_c), EC 1.3.1.9, 2.3.1.86
   NAD + Hexanoyl-ACP <-> NADH + H+ + (2E)-Hexenoyl-[acp]  (cytosol)
   Genes: erm:EYR00_02470

26. Fatty-Acid Synthase (rxn31324_c), EC 2.3.1.85, 2.3.1.86, 4.2.1.58
   (R)-3-Hydroxydecanoyl-[acyl-carrier protein] <-> (2E)-Decenoyl-[acp] + H2O + H+  (cytosol)
   Genes: erm:EYR00_02495

27. 2enoyl-acp reductase (c10:0) (rxn31272_c), EC 1.3.1.9, 2.3.1.86
   NAD + Decanoyl-ACP <-> NADH + 2 H+ + (2E)-Decenoyl-[acp]  (cytosol)
   Genes: erm:EYR00_02470

28. Crotonoyl-[Acyl-Carrier-Protein] Hydratase (rxn31321_c), EC 4.2.1.58
   (R)-3-Hydroxybutanoyl-[acyl-carrier protein] <-> But-2-enoyl-[acyl-carrier protein] + H2O  (cytosol)
   Genes: erm:EYR00_02495

29. 2enoyl-acp reductase (c4:0) (rxn31253_c), EC 1.3.1.9, 2.3.1.86
   NAD + Butyryl-ACP <-> NADH + 2 H+ + But-2-enoyl-[acyl-carrier protein]  (cytosol)
   Genes: erm:EYR00_02470

30. Fatty-Acid Synthase (rxn31325_c), EC 2.3.1.85, 2.3.1.86, 4.2.1.58
   D-3-Hydroxydodecanoyl-[acp] <-> (2E)-Dodecenoyl-[acp] + H2O  (cytosol)
   Genes: erm:EYR00_02495

31. Trans Dodec-2-Enoyl-[Acp] Reductase (rxn25749_c), EC 1.3.1.9, 2.3.1.86
   NAD + Dodecanoyl-ACP <-> NADH + 2 H+ + (2E)-Dodecenoyl-[acp]  (cytosol)
   Genes: erm:EYR00_02470

32. Fatty-Acid Synthase (rxn31326_c), EC 2.3.1.85, 2.3.1.86, 4.2.1.59
   HMA <-> (2E)-Tetradecenoyl-[acp] + H2O  (cytosol)
   Genes: erm:EYR00_02495

33. C-acyltransferase(decarboxylating, oxoacyl- and enoyl-reducing) (rxn31275_c), EC 1.3.1.9, 2.3.1.86
   NAD + Myristoyl-ACP <-> NADH + 2 H+ + (2E)-Tetradecenoyl-[acp]  (cytosol)
   Genes: erm:EYR00_02470

34. Fatty-Acid Synthase (rxn31327_c), EC 2.3.1.85, 2.3.1.86, 4.2.1.61
   2 H+ + R-3-hydroxypalmitoyl-acyl-carrierprotein- <-> (2E)-Hexadecenoyl-[acp] + H2O  (cytosol)
   Genes: erm:EYR00_02495

35. 2enoyl-acp reductase (c16:0) (rxn31277_c), EC 1.3.1.9, 2.3.1.86
   NAD + hexadecanoyl-acp <-> NADH + H+ + (2E)-Hexadecenoyl-[acp]  (cytosol)
   Genes: erm:EYR00_02470

Genes: erm:EYR00_02490, bgm:CAL15_20670, cdy:F3K33_18190, pmx:PERMA_1167, erm:EYR00_02440, erm:EYR00_02445, erm:EYR00_02455, erm:EYR00_02450, lki:LKI_10080, ial:IALB_0439, ntd:EGO55_06310, pll:I858_013225, cpf:CPF_1326, erm:EYR00_02485, ccb:Clocel_4310, euc:EC1_01390, tsa:AciPR4_0689, bfd:NCTC4823_02515, erm:EYR00_02495, erm:EYR00_02480, erm:EYR00_01650, erm:EYR00_02470